MapMan bin: Carbohydrate metabolism > ribose metabolism > ribokinase
Species: Zostera marina
Database: MapMan bin assignment (PLAZA 5.0)
Identifier: 3.8.1
Parent bin: Carbohydrate metabolism > ribose metabolism

Genes assigned to this bin (1):
- Zosma03g01440
